EMBL GEMs Clostridium arbusti SL206: Transport, Outer Membrane
Organism: Clostridium arbusti SL206
14 reactions and 1 gene.
The model file names no subsystems; reactions are grouped by the subsystem or pathway that their identifiers have in BiGG, VMH, KEGG or MetaCyc, so a group may be only a fragment of its pathway.

- 3-Methylbutanoic acid [extracellular space] <-> 3-Methylbutanoic acid [periplasm]. 3-methylbutanoic acid transport via diffusion (extracellular to periplasm), encoded by WP_010240899.1.
- 4-Hydroxybenzaldehyde [extracellular space] <-> 4-Hydroxybenzaldehyde [periplasm]. 4-hydroxybenzaldehyde transport via diffusion (extracellular to periplasm), encoded by WP_010240899.1.
- 4-Hydroxybenzoate [extracellular space] <-> 4-Hydroxybenzoate [periplasm]. 4-Hydroxybenzoate transport (extracellular), encoded by WP_010240899.1.
- Arsenate [extracellular space] <-> Arsenate [periplasm]. Arsenate transporter (extracellular to periplasm), encoded by WP_010240899.1.
- Benzaldehyde [periplasm] <-> Benzaldehyde [extracellular space]. Benzaldehyde transport via diffusion (Extra-organism to periplasm), encoded by WP_010240899.1.
- Benzoate [extracellular space] <-> Benzoate [periplasm]. Benzoate transport via diffusion (extracellular to periplasm), encoded by WP_010240899.1.
- Chromate [extracellular space] <-> Chromate [periplasm]. Cromate transport via diffusion (extracellular to periplasm), encoded by WP_010240899.1.
- Guanine [extracellular space] <-> Guanine [periplasm]. Guanine transport via diffusion (extracellular to periplasm), encoded by WP_010240899.1.
- 4-Hydroxyphenylacetate [extracellular space] <-> 4-Hydroxyphenylacetate [periplasm]. 4-hydroxyphenylacetate transport via diffusion (extracellular to periplasm), no gene assigned.
- Isobutyrate [extracellular space] <-> Isobutyrate [periplasm]. Isobutyrate transport via diffusion (extracellular to periplasm), encoded by WP_010240899.1.
- L-Cysteate [extracellular space] <-> L-Cysteate [periplasm]. L-cysteate transport via ABC system  (extracellular to periplasm), encoded by WP_010240899.1.
- Oxalate [extracellular space] <-> Oxalate [periplasm]. Oxalate:Formate antiporter (extracellular to periplasm), encoded by WP_010240899.1.
- Protoheme [periplasm] -> Protoheme [extracellular space]. Protoheme transport irreversible out via diffusion (periplasm to extracellular), no gene assigned.
- Toluene [extracellular space] <-> Toluene [periplasm]. Toluene  outer membrane porin transport, encoded by WP_010240899.1.